Succinyl-CoA degradation in Poecile atricapillus

Class: Ketone metabolism. Proteins placed by automatic annotation (unreviewed entries).

Sub-pathway: acetoacetyl-CoA from succinyl-CoA
Step 1 of 1: 3-oxoacid CoA-transferase (EC 2.8.3.5). Genes: Oxct1 (POEATR_R00946, A0A7K7QPL9)
  a 3-oxo acid + succinyl-CoA = a 3-oxoacyl-CoA + succinate [RHEA:24564]
  acetoacetate + succinyl-CoA = acetoacetyl-CoA + succinate [RHEA:25480]
